EMBL GEMs Mycobacterium xenopi DSM 43995: Amino Acid Metabolism
Organism: Mycobacterium xenopi DSM 43995
3 reactions and 5 genes.
The model file names no subsystems; reactions are grouped by the subsystem or pathway that their identifiers have in BiGG, VMH, KEGG or MetaCyc, so a group may be only a fragment of its pathway.

reaction | equation | compartment | EC | gene rule | PMID
ALAD_L: L-alanine dehydrogenase | L-Alanine + H2O + NAD+ => H+ + NADH + Ammonium + Pyruvate | cytosol | 1.4.1.1 | WP_003919390.1 | -
PLPS: Pyridoxal-5-phosphate synthase | Glyceraldehyde 3-phosphate + L-Glutamine + Alpha-D-Ribose 5-phosphate => L-Glutamate + H+ + 3 H2O + Phosphate + Pyridoxal 5'-phosphate | cytosol | - | WP_003919974.1 and WP_003919976.1 | -
ORNTAC: Ornithine transacetylase | N2-Acetyl-L-ornithine + L-Glutamate <=> N-Acetyl-L-glutamate + Ornithine | cytosol | 2.3.1.35 | WP_003919166.1 or WP_003920419.1 | -

Genes: WP_003919390.1, WP_003919166.1, WP_003920419.1, WP_003919974.1, WP_003919976.1